linoleate biosynthesis II (animals) in Roseitalea porphyridii
Subsystem of Roseitalea-porphyridii (paromita98/RECONSTRUCTION-OF-GENOME-SCALE-METABOLIC-MODEL), a genome-scale metabolic model of Roseitalea porphyridii. It holds 33 reactions.

reaction | equation | compartment | EC | gene rule | PMID
Butanoate:CoA ligase (AMP-forming) | ATP + CoA + Butyrate => PPi + H+ + AMP + Butyryl-CoA | cytosol | 6.2.1.3 | - | -
Palmitate:CoA ligase (AMP-forming) | ATP + CoA + Palmitate => PPi + H+ + AMP + Palmitoyl-CoA | cytosol | 6.2.1.3 | - | -
FACOAL140(ISO) | ATP + CoA + fa1 => PPi + AMP + fa1coa | cytosol | 6.2.1.3 | - | -
FACOAL150(anteiso) | ATP + CoA + fa4 => PPi + AMP + fa4coa | cytosol | 6.2.1.3 | - | -
FACOAL150(ISO) | ATP + CoA + fa3 => PPi + AMP + fa3coa | cytosol | 6.2.1.3 | - | -
FACOAL160(ISO) | ATP + CoA + fa6 => PPi + AMP + fa6coa | cytosol | 6.2.1.3 | - | -
FACOAL170(anteiso) | ATP + CoA + fa12 => PPi + AMP + fa12coa | cytosol | 6.2.1.3 | - | -
FACOAL170(ISO) | ATP + CoA + fa11 => PPi + AMP + fa11coa | cytosol | 6.2.1.3 | - | -
acyl-coenzyme A ligase | ATP + CoA + Myristic acid => PPi + H+ + AMP + Myristoyl-CoA | cytosol | 6.2.1.3 | - | -
fatty-acid-CoA ligase (decanoate transport via vectoral Co-A coupling) | ATP [cytosol] + CoA [cytosol] + H+ [extracellular space] + Decanoate [extracellular space] => PPi [cytosol] + 2 H+ [cytosol] + AMP [cytosol] + Decanoyl-CoA [cytosol] | several | 6.2.1.3 | - | -
fatty-acid-CoA ligase (dodecanoate transport via vectoral Co-A coupling) | ATP [cytosol] + CoA [cytosol] + H+ [extracellular space] + ddca [extracellular space] => PPi [cytosol] + 2 H+ [cytosol] + AMP [cytosol] + Lauroyl-CoA [cytosol] | several | 6.2.1.3 | - | -
fatty-acid-CoA ligase (tetradecanoate transport via vectoral Co-A coupling) | ATP [cytosol] + CoA [cytosol] + H+ [extracellular space] + Myristic acid [extracellular space] => PPi [cytosol] + 2 H+ [cytosol] + AMP [cytosol] + Myristoyl-CoA [cytosol] | several | 6.2.1.3 | - | -
fatty-acid-CoA ligase (tetradecenoate transport via vectoral Co-A coupling) | ATP [cytosol] + CoA [cytosol] + H+ [extracellular space] + tetradecenoate [extracellular space] => PPi [cytosol] + H+ [cytosol] + AMP [cytosol] + Tetradecenoyl-CoA [cytosol] | several | 6.2.1.3 | - | -
fatty-acid-CoA ligase (hexadecanoate transport via vectoral Co-A coupling) | ATP [cytosol] + CoA [cytosol] + H+ [extracellular space] + Palmitate [extracellular space] => PPi [cytosol] + 2 H+ [cytosol] + AMP [cytosol] + Palmitoyl-CoA [cytosol] | several | 6.2.1.3 | - | -
fatty-acid-CoA ligase (hexadecenoate transport via vectoral Co-A coupling) | ATP [cytosol] + CoA [cytosol] + H+ [extracellular space] + hexadecenoate [extracellular space] => PPi [cytosol] + H+ [cytosol] + AMP [cytosol] + Hexadecenoyl-CoA [cytosol] | several | 6.2.1.3 | - | -
fatty-acid-CoA ligase (octadecanoate transport via vectoral Co-A coupling) | ATP [cytosol] + CoA [cytosol] + H+ [extracellular space] + ocdca [extracellular space] => PPi [cytosol] + 2 H+ [cytosol] + AMP [cytosol] + strcoa [cytosol] | several | 6.2.1.3 | - | -
fatty-acid-CoA ligase (octadecenoate transport via vectoral Co-A coupling) | ATP [cytosol] + CoA [cytosol] + H+ [extracellular space] + octadecenoate [extracellular space] => PPi [cytosol] + H+ [cytosol] + AMP [cytosol] + Octadecenoyl-CoA [cytosol] | several | 6.2.1.3 | - | -
fatty-acid-CoA ligase (hexanoate transport via vectoral Co-A coupling) | ATP [cytosol] + CoA [cytosol] + H+ [extracellular space] + Hexanoate [extracellular space] => PPi [cytosol] + 2 H+ [cytosol] + AMP [cytosol] + Hexanoyl-CoA [cytosol] | several | 6.2.1.3 | - | -
fatty-acid-CoA ligase (octanoate transport via vectoral Co-A coupling) | ATP [cytosol] + CoA [cytosol] + H+ [extracellular space] + octanoate [extracellular space] => PPi [cytosol] + 2 H+ [cytosol] + AMP [cytosol] + Octanoyl-CoA [cytosol] | several | 6.2.1.3 | - | -
octanoyl-CoA ligase | ATP + CoA + octanoate => PPi + H+ + AMP + Octanoyl-CoA | cytosol | 6.2.1.3 | - | -
fatty-acid--CoA ligase (octadecynoate) | ATP + CoA + octadecynoate => PPi + AMP + Octadecynoyl-CoA | cytosol | 6.2.1.3 | - | -
acyl-coenzyme A ligase | ATP + CoA + ocdca => PPi + H+ + AMP + strcoa | cytosol | 6.2.1.3 | - | -
acyl-coenzyme A ligase | ATP + CoA + ddca => PPi + H+ + AMP + Lauroyl-CoA | cytosol | 6.2.1.3 | - | -
fatty-acid--CoA ligase (decanoate), peroxisomal | ATP + CoA + Decanoate => PPi + H+ + AMP + Decanoyl-CoA | cytosol | 6.2.1.3 | - | -
fatty-acid--CoA ligase (Iso-C16:1) | ATP + CoA + Fatty acid (Iso-C16:1) <=> PPi + H+ + AMP + Iso-C16:1 CoA | cytosol | 6.2.1.3 | - | -
fatty-acid--CoA ligase (anteiso-C17:1) | ATP + CoA + Fatty acid (Anteiso-C17:1) <=> PPi + H+ + AMP + Anteiso-C17:1 CoA | cytosol | 6.2.1.3 | - | -
fatty-acid--CoA ligase (Iso-C17:1) | ATP + CoA + Fatty acid (Iso-C17:1) <=> PPi + H+ + AMP + Iso-C17:1 CoA | cytosol | 6.2.1.3 | - | -
fatty-acid--CoA ligase (Iso-C14:0) | ATP + CoA + fa1 => PPi + AMP + Iso-C14:0 CoA | cytosol | 6.2.1.3 | - | -
fatty-acid--CoA ligase (anteiso-C15:0) | ATP + CoA + fa4 => PPi + AMP + Anteiso-C15:0 CoA | cytosol | 6.2.1.3 | - | -
fatty-acid--CoA ligase (Iso-C15:0) | ATP + CoA + fa3 => PPi + AMP + Iso-C15:0 CoA | cytosol | 6.2.1.3 | - | -
fatty-acid--CoA ligase (Iso-C16:0) | ATP + CoA + fa6 => PPi + AMP + Iso-C16:0 CoA | cytosol | 6.2.1.3 | - | -
fatty-acid--CoA ligase (Iso-C17:0) | ATP + CoA + fa11 => PPi + AMP + Iso-C17:0 CoA | cytosol | 6.2.1.3 | - | -
acyl coa transferase (c18:1(c9)) | ATP + CoA + Oleate => PPi + H+ + AMP + cis-octadec-9-enoyl-coa | cytosol | 6.2.1.3 | - | -